D-gluconate degradation in Fusarium nygamai

Class: Carbohydrate acid metabolism. Proteins placed by automatic annotation (unreviewed entries).

Member: gluconokinase (EC 2.7.1.12). Genes: FNYG_15078 (A0A2K0UKZ0), FNYG_09061 (A0A2K0W5M1)
  D-gluconate + ATP = 6-phospho-D-gluconate + ADP + H(+) [RHEA:19433]
